PpGpp biosynthesis in Planococcus halocryophilus

Class: Purine metabolism. Proteins placed by automatic annotation (unreviewed entries).

Sub-pathway: ppGpp from GTP
Step 1 of 2: GTP diphosphokinase (EC 2.7.6.5). Genes: BBI08_02835 (A0A1C7DNJ7)
  GTP + ATP = guanosine 3'-diphosphate 5'-triphosphate + AMP [RHEA:22088]

Not placed at a step:
Other members. Genes: BBI08_07710 (A0A1C7DQT3)
